Organism: Phyllostachys edulis
Source: MapMan bin assignment (PLAZA 5.0)

Polypeptide (3):
PH02Gene19273, PH02Gene19274, PH02Gene36872

CEP-receptor kinase (6):
PH02Gene07853, PH02Gene15059, PH02Gene18016, PH02Gene25804, PH02Gene27367, PH02Gene33272

MapMan bin: Nutrient uptake > nitrogen assimilation > systemic nitrogen signalling
Identifier: 25.1.1
Parent bin: Nutrient uptake > nitrogen assimilation
Child terms with annotated genes: Nutrient uptake > nitrogen assimilation > systemic nitrogen signalling > signalling polypeptide (CEP) (3); Nutrient uptake > nitrogen assimilation > systemic nitrogen signalling > CEP-receptor kinase (CEPR) (6)
